Organism: Hungatella effluvii. Proteins placed by automatic annotation (unreviewed entries).

Sub-pathway: L-leucine from 3-methyl-2-oxobutanoate
Step 1 of 4: 2-isopropylmalate synthase (EC 2.3.3.13). Genes: leuA (DFR60_102283, A0A2V3Y9Z4)
  3-methyl-2-oxobutanoate + acetyl-CoA + H2O = (2S)-2-isopropylmalate + CoA + H(+) [RHEA:21524]
Step 2 of 4: 3-isopropylmalate dehydratase (EC 4.2.1.33). Genes: leuC (DFR60_110133, A0A2V3XZX8), leuD (DFR60_110132, A0A2V3Y036)
  (2R,3S)-3-isopropylmalate = (2S)-2-isopropylmalate [RHEA:32287]
Step 3 of 4: 3-isopropylmalate dehydrogenase (EC 1.1.1.85). Genes: leuB (DFR60_102493, A0A2V3YAM1)
  (2R,3S)-3-isopropylmalate + NAD(+) = 4-methyl-2-oxopentanoate + CO2 + NADH [RHEA:32271]
Step 4 of 4: branched-chain-amino-acid transaminase (EC 2.6.1.42). Genes: DFR60_11727 (A0A2V3XY32)
  L-isoleucine + 2-oxoglutarate = (S)-3-methyl-2-oxopentanoate + L-glutamate [RHEA:24801]
  L-leucine + 2-oxoglutarate = 4-methyl-2-oxopentanoate + L-glutamate [RHEA:18321]
  L-valine + 2-oxoglutarate = 3-methyl-2-oxobutanoate + L-glutamate [RHEA:24813]

Pathway: L-leucine biosynthesis (amino-acid biosynthesis) in Hungatella effluvii.
